CRISPR-Cas system in Propionibacterium freudenreichii sub freudenreichii 20271T

Genome GCF_000940845.1 (Actinomycetota); 7 of 46 orthologous groups present.

- Cas3, CRISPR-Cas type I system-associated endonuclease/helicase Cas3 (COG1203): RM25_RS01685 (WP_013160299.1, 871 aa)
- Cas2, CRISPR/Cas system-associated endoribonuclease Cas2 (COG1343): RM25_RS01670 (WP_013160296.1, 100 aa)
- Cas4, CRISPR/Cas system-associated exonuclease Cas4, RecB family (COG1468): RM25_RS01675 (WP_013160297.1, 533 aa)
- Cas1, CRISPR-Cas system-associated integrase Cas1 (COG1518): RM25_RS01675 (WP_013160297.1, 533 aa)
- Csa3, CRISPR-associated protein Csa3, CARF domain (COG3415): RM25_RS01420 (WP_044636591.1, 333 aa), RM25_RS01625 (WP_144406025.1, 333 aa), RM25_RS02235 (WP_044636623.1, 333 aa), RM25_RS03395 (WP_044636658.1, 333 aa), RM25_RS03725 (WP_044636672.1, 333 aa), RM25_RS04275 (WP_044636688.1, 333 aa), RM25_RS04620 (WP_044636699.1, 333 aa), RM25_RS08120 (WP_044636817.1, 333 aa), RM25_RS08370 (WP_044636823.1, 333 aa), RM25_RS10080 (WP_044636876.1, 333 aa), RM25_RS10615 (WP_044636895.1, 333 aa), RM25_RS11240 (WP_044636925.1, 336 aa)
- Csb1gr7, CRISPR-Cas system type I-G effector complex subunit Csb1, RAMP superfamily Cas7 group (COG5945): RM25_RS01695 (WP_044635953.1, 399 aa)
- Csb5gr5, CRISPR-Cas system type I-G effector complex subunit Csb5, RAMP superfamily Cas5 group (COG5946): RM25_RS01690 (WP_044635952.1, 513 aa)
Not found in this genome: Csm5 (COG1332), Cmr4 (COG1336), Csm3 (COG1337), Cas10 (COG1353), Cmr1 (COG1367), Csm2 (COG1421), Csx1 (COG1517), Csm4 (COG1567), Cas6 (COG1583), Cmr6 (COG1604), Cas5 (COG1688), Cmr3 (COG1769), Cas7 (COG1857), Cas3 (COG2254), Cmr5 (COG3337), Cas9 (COG3513), Cas7 (COG3649), Csm6 (COG4006), Cas4 (COG4343), Cas6a (COG5551), Cas10d (COG5930), Cas12a (COG5931), Cas3f (COG5932), Cas5f (COG5933), Cas6e (COG5934), Cas6f (COG5935), Cas7f (COG5936), Cas8a4 (COG5937), Cas8b1 (COG5938), Cas8b2 (COG5939), Cas8b3 (COG5940), Cas8c (COG5941), Cas8e (COG5942), Cas8f (COG5943), Cas8g1 (COG5944), Csc1gr5 (COG5947), Csc2gr7 (COG5948), Cse2gr11 (COG5949), Csx10gr5 (COG5950)
